Flagellar assembly - Enterobacteriaceae bacterium S05
KEGG pathway ebu02040
Organism: Enterobacteriaceae bacterium S05 (Prokaryotes > Bacteria > Enterobacteria > unclassified Enterobacteriaceae)
Projected from a reference pathway through KEGG orthologs, so not all of it need apply to this organism.
Class: Cellular Processes > Cell motility

Genes:
* CUC76_24370: cystine ABC transporter substrate-binding protein [K02424]
* CUC76_18910: RNA polymerase sigma factor RpoD [K03086]
* CUC76_18240: RNA polymerase sigma-54 factor [K03092]
